Bradyrhizobium diazoefficiens 36_1
==================================

Carbohydrate-active enzymes of this genome, by CAZy family (locus or protein name [GenBank protein]).
Taxonomy ID: 1355477
Lineage: cellular organisms; Bacteria; Pseudomonadati; Pseudomonadota; Alphaproteobacteria; Hyphomicrobiales; Nitrobacteraceae; Bradyrhizobium
Glycoside Hydrolases (GH) in 40 proteins; GlycosylTransferases (GT) in 62 proteins; Polysaccharide Lyases (PL) in 3 proteins; Carbohydrate Esterases (CE) in 9 proteins; Carbohydrate-Binding Modules (CBM) in 5 proteins

GH1
  JJC00_13010 [QQO36409.1]
GH3
  JJC00_35400 [QQO33723.1]
GH10
  JJC00_09850 [QQO35841.1]
GH13
  JJC00_37445 [QQO34095.1]
  JJC00_30710 (TreY) [QQO32883.1]
  JJC00_30690 (TreS) [QQO32879.1]
  JJC00_37440 [QQO34094.1]
  JJC00_30685 [QQO32878.1]
GH15
  JJC00_30675 [QQO32876.1]
GH17
  JJC00_20385 [QQO37720.1]
GH17+GT2
  JJC00_20375 [QQO31021.1]
GH18
  JJC00_09240 [QQO35735.1]
GH19
  JJC00_18845 [QQO30743.1]
GH23
  JJC00_17985 [QQO37327.1]
  JJC00_16035 [QQO36971.1]
  JJC00_30100 [QQO32767.1]
  JJC00_26550 [QQO32129.1]
  JJC00_19695 [QQO30898.1]
  JJC00_07245 [QQO35441.1]
  JJC00_17695 [QQO37691.1]
GH31
  JJC00_34945 [QQO33643.1]
GH33
  JJC00_12480 [QQO36316.1]
GH51
  JJC00_24730 [QQO31805.1]
GH77
  JJC00_30680 (MalQ) [QQO32877.1]
GH79
  JJC00_30800 [QQO37838.1]
GH102
  JJC00_01220 [QQO34374.1]
GH103
  JJC00_21560 [QQO31235.1]
  JJC00_33375 [QQO33360.1]
  JJC00_10810 [QQO36012.1]
  JJC00_19970 [QQO30946.1]
  JJC00_30270 [QQO32801.1]
  JJC00_23950 [QQO31669.1]
  JJC00_06270 [QQO35287.1]
GH172
  JJC00_04430 [QQO34953.1]
  JJC00_23970 [QQO31672.1]
GH176
  JJC00_28520 [QQO32488.1]
GHnc
  JJC00_31030 [QQO32940.1]
GT1
  JJC00_32175 [QQO33149.1]
GT2
  JJC00_33310 [QQO33348.1]
  JJC00_21140 [QQO31158.1]
  JJC00_15455 [QQO36862.1]
  JJC00_14255 [QQO37657.1]
  JJC00_34280 [QQO33528.1]
  JJC00_08905 (NodC) [QQO35674.1]
  JJC00_34550 [QQO37877.1]
  JJC00_10885 [QQO36025.1]
  JJC00_33195 [QQO33330.1]
  JJC00_34555 [QQO33575.1]
  JJC00_13885 [QQO36572.1]
  JJC00_10425 [QQO35945.1]
  JJC00_26595 [QQO32135.1]
  JJC00_33190 [QQO33329.1]
GT4
  JJC00_21955 [QQO31310.1]
  JJC00_10470 [QQO35954.1]
  JJC00_18415 [QQO37411.1]
  JJC00_01850 [QQO34478.1]
  JJC00_25520 [QQO31940.1]
  JJC00_10455 [QQO35951.1]
  JJC00_13830 [QQO36563.1]
  JJC00_30010 [QQO32750.1]
  JJC00_26625 [QQO32141.1]
  JJC00_10475 [QQO37607.1]
  JJC00_33110 [QQO33313.1]
  JJC00_21945 [QQO31308.1]
  JJC00_28530 [QQO32490.1]
  JJC00_33170 (fragment) [QQO33325.1]
  JJC00_26630 [QQO37794.1]
  JJC00_14315 [QQO36645.1]
  JJC00_13950 [QQO36585.1]
  JJC00_25440 (fragment) [QQO31926.1]
  JJC00_14165 [QQO36620.1]
  JJC00_13920 [QQO36579.1]
  JJC00_10450 [QQO35950.1]
GT5
  JJC00_29105 (GlgA) [QQO32588.1]
  JJC00_28460 (GlgA) [QQO32478.1]
GT9
  JJC00_14175 (WaaF) [QQO36622.1]
GT19
  JJC00_19380 (LpxB) [QQO30840.1]
GT20
  JJC00_03140 [QQO34716.1]
GT25
  JJC00_15465 (fragment) [QQO36864.1]
GT26
  JJC00_33185 [QQO33328.1]
  JJC00_34570 [QQO33578.1]
GT28
  JJC00_29850 (MurG) [QQO32721.1]
GT30
  JJC00_34215 [QQO33515.1]
GT32
  JJC00_02335 [QQO34565.1]
  JJC00_15470 [QQO36865.1]
GT35
  JJC00_35690 [QQO33776.1]
GT39
  JJC00_10640 [QQO37608.1]
GT41
  JJC00_26645 [QQO32144.1]
GT51
  JJC00_26840 [QQO32179.1]
  JJC00_21980 [QQO31315.1]
  JJC00_37240 (MtgA) [QQO37915.1]
  JJC00_37400 [QQO37918.1]
  JJC00_21155 (PbpC) [QQO31161.1]
GT119
  JJC00_29855 (FtsW) [QQO32722.1]
GT121
  JJC00_14190 [QQO37655.1]
GTnc
  JJC00_11210 [QQO36085.1]
  JJC00_14200 [QQO36626.1]
  JJC00_27055 [QQO32214.1]
PL1
  JJC00_08985 [QQO35687.1]
PL12
  JJC00_13945 [QQO36584.1]
  JJC00_13930 [QQO36581.1]
CE4
  JJC00_02010 [QQO34504.1]
  JJC00_17540 [QQO37246.1]
  JJC00_13080 (PuuE) [QQO36422.1]
  JJC00_22640 [QQO31432.1]
  JJC00_17535 [QQO37245.1]
  JJC00_07430 [QQO37554.1]
  JJC00_08900 (NodB) [QQO35673.1]
CE9
  JJC00_25250 (NagA) [QQO31895.1]
CE11
  JJC00_29815 [QQO32714.1]
CBM48+GH13
  JJC00_30700 (GlgX) [QQO32881.1]
  JJC00_30705 (TreZ) [QQO32882.1]
  JJC00_30695 (GlgB) [QQO32880.1]
CBM50
  JJC00_02970 [QQO34683.1]
CBM50+CBM50
  JJC00_19890 [QQO30931.1]